Galactose metabolism in Phocaeicola faecalis
Subsystem of 2786956.3 (emmamglass/ProbioticsAndWomensHealth), a genome-scale metabolic model of Phocaeicola faecalis. It holds 21 reactions and 38 genes.
The model file names no subsystems; reactions are grouped by the subsystem or pathway that their identifiers have in BiGG, VMH, KEGG or MetaCyc, so a group may be only a fragment of its pathway.
Identifiers like emn:M876_15445 are KEGG genes, often of other species, which seem to stand in for this genome's matching genes.

1. Lactose galactohydrolase, EC 3.2.1.108
   beta-Lactose + H2O <-> beta D-Galactose + ALPHA-D-GLUCOSE  (cytosol)
   Genes: emn:M876_15445 or alus:STSP2_01427 or bdh:GV66_02215 or lyj:FKV23_15025 or lrs:PX52LOC_03356 or bfr:BF3375 or ttf:THTE_2820 or bdo:EL88_24125 or alus:STSP2_02465 or pbp:STSP1_00922 or alus:STSP2_02529 or bcac:CGC64_07215 or bvu:BVU_4134 or bvu:BVU_0536 or bfg:BF638R_0029 or bvu:BVU_3844 or csto:CGC58_06395 or bvu:BVU_0607

2. Sucrose Alpha-Glucohydrolase, EC 3.2.1.10, 3.2.1.20, 3.2.1.26
   Sucrose + H2O <-> D-Fructose + ALPHA-D-GLUCOSE  (cytosol)
   Genes: gsr:GS3922_12440 or pseg:D3H65_02715 or rbar:AWN76_004235 or arb:A9P82_00655

3. Melibiose Galactohydrolase, EC 3.2.1.22
   Melibiose + H2O <-> alpha-D-Galactose + ALPHA-D-GLUCOSE  (cytosol)
   Genes: ttf:THTE_2109 or bfs:BF9343_0230 or orh:Ornrh_1411

4. R06070, EC 3.2.1.-, 3.2.1.22
   Melitose + H2O <-> Sucrose + alpha-D-Galactose  (cytosol)
   Genes: ttf:THTE_2109 or bfs:BF9343_0230 or orh:Ornrh_1411

5. 1-alpha-D-Galactosyl-myo-inositol:sucrose, EC 2.4.1.82
   Sucrose + Galactinol <-> L-Inositol + Melitose  (cytosol)
   Genes: mas:Mahau_2006

6. 3-O-Alpha-D-Galactosyl-1D-Myo-Inositol Galactohydrolase, EC 3.2.1.22
   Galactinol + H2O <-> L-Inositol + Galactose  (cytosol)
   Genes: ttf:THTE_2109 or bfs:BF9343_0230 or orh:Ornrh_1411

7. Manninotriose Galactohydrolase, EC 3.2.1.22
   Manninotriose + H2O <-> Galactose + Melibiose  (cytosol)
   Genes: ttf:THTE_2109 or bfs:BF9343_0230 or orh:Ornrh_1411

8. Galactosylglycerol Galactohydrolase, EC 3.2.1.22
   Galactosylglycerol + H2O <-> Glycerol + Galactose  (cytosol)
   Genes: ttf:THTE_2109 or bfs:BF9343_0230 or orh:Ornrh_1411

9. Melibiitol Galactohydrolase, EC 3.2.1.22
   Melibiitol + H2O <-> Sorbitol + Galactose  (cytosol)
   Genes: ttf:THTE_2109 or bfs:BF9343_0230 or orh:Ornrh_1411

10. Epimelibiose Galactohydrolase, EC 3.2.1.22
   Epimelibiose + H2O <-> D-Mannose + Galactose  (cytosol)
   Genes: ttf:THTE_2109 or bfs:BF9343_0230 or orh:Ornrh_1411

11. ATP:D-galactose 1-phosphotransferase, EC 2.7.1.6
   ATP + Galactose <-> D-Galactose 1-phosphate + ADP + H+  (cytosol)
   Genes: bvu:BVU_2325

12. Galactose Oxidase, EC 1.1.3.9
   H2O + O2 + Galactose -> H2O2 + H+ + D-Galactonate  (cytosol)
   Genes: ssyi:EKG83_30520

13. D-Galactonate hydro-lyase, EC 4.2.1.6
   D-Galactonate -> 2-Dehydro-3-deoxy-D-galactonate + H2O  (cytosol)
   Genes: psty:BFS30_01170

14. R03634, EC 3.2.1.22
   Stachyose + H2O <-> Melitose + alpha-D-Galactose  (cytosol)
   Genes: ttf:THTE_2109 or bfs:BF9343_0230 or orh:Ornrh_1411

15. Protein-N(pai)-phosphohistidine:sugar N(pai)-phosphotransferase, EC 2.7.1.69
   Dulcose + Protein N-pros-phosphohistidine <-> Galactitol 1-phosphate + Protein histidine  (cytosol)
   Genes: bdo:EL88_19280

16. 4-epimerase, EC 5.1.3.2
   UDP-glucose <-> UDP-galactose  (cytosol)
   Genes: bvs:BARVI_07710 or pmz:HMPREF0659_A5896 or bdo:EL88_13045 or malg:MALG_05076

17. UDP-D-galactopyranose furanomutase, EC 5.4.99.9
   UDP-galactose <-> UDP-D-galacto-1,4-furanose  (cytosol)
   Genes: bdo:EL88_24515 or bsa:Bacsa_1195

18. CTP:D-Tagatose 6-phosphate 1-phosphotransferase, EC 2.7.1.11
   D-Tagatose 6-phosphate + CTP <-> D-Tagatose 1,6-biphosphate + H+ + CDP  (cytosol)
   Genes: bvu:BVU_1935

19. ITP:D-Tagatose 6-phosphate 1-phosphotransferase, EC 2.7.1.11
   ITP + D-Tagatose 6-phosphate <-> IDP + H+ + D-Tagatose 1,6-biphosphate  (cytosol)
   Genes: bvu:BVU_1935

20. UTP:D-Tagatose 6-phosphate 1-phosphotransferase, EC 2.7.1.11
   UTP + D-Tagatose 6-phosphate <-> UDP + H+ + D-Tagatose 1,6-biphosphate  (cytosol)
   Genes: bvu:BVU_1935

21. ATP:D-tagatose-6-phosphate 1-phosphotransferase, EC 2.7.1.11, 2.7.1.144, 2.7.1.56
   ATP + D-Tagatose 6-phosphate <-> ADP + H+ + D-Tagatose 1,6-biphosphate  (cytosol)
   Genes: bvu:BVU_1935 or bvu:BVU_1040